A KEGG organism pathway
Organism: Hwangdonia lutea (Prokaryotes > Bacteria > Bacteroidota > Hwangdonia)
Derived from the reference map by orthology, which does not show that the pathway is active here.
Only part of this genome's gene assignments is listed here.

Interactions and regulation (reference wiring, genes placed by orthology):
- RNZ46_13340 [acrB] binds RNZ46_13350 [tolC].
- lpxA activates KDO2-lipid A.

Genes:
- lpxA (RNZ46_15200): UDP-N-acetylglucosamine acyltransferase [K00677; EC 2.3.1.129]
- RNZ46_13350: TolC family protein [K12340]
- RNZ46_13340: efflux RND transporter permease subunit [K18138]

Name of this pathway: Cationic antimicrobial peptide (CAMP) resistance - Hwangdonia lutea
KEGG pathway hws01503
Class: Human Diseases > Drug resistance: antimicrobial

Cationic antimicrobial peptides (CAMPs) play an important role in host defense against microbial infection and are key components of the innate immune response. These are found among all classes of life ranging from prokaryotes to humans. In addition to the natural peptides, thousands of synthetic variants have been produced. CAMPs weaken the integrity of the bacterial inner and outer membranes and subsequently kill bacterial cells. On the other hand, bacteria have developed a number of mechanisms against CAMPs. These resistance mechanisms include decreased affinity to CAMPs by substitution of anionic cell surface constituents with cationic molecules; biosynthesis and crosslinking of cell envelope components; external trapping mechanisms that bind or neutralize the CAMPs by direct secretion of proteins, or the release of CAMPs binding molecules from the host cell surface; membrane efflux pumps; and production of peptidases.
